MapMan bin: Protein modification > phosphorylation > protein kinase (Aurora)
Species: Cucumis sativus
Database: MapMan bin assignment (MapMan store resource 536)
Identifier: 18.4.7
Parent bin: Protein modification > phosphorylation

Genes assigned to this bin (2):
- csav3_3g009520
- csav3_3g048430
